Organism: Chondrus crispus
Source: MapMan bin assignment (Mercator4 X4, Ensembl Plants 39)

Alkane-forming pathway (2):
- CHC_T00003881001 (hypothetical protein)
- CHC_T00006280001 (hypothetical protein)

MapMan bin: Cell wall > cutin and suberin > cuticular lipid formation
Identifier: 21.9.1
Parent bin: Cell wall > cutin and suberin
Child terms with annotated genes: Cell wall > cutin and suberin > cuticular lipid formation > alkane-forming pathway (2)
